Chorismate biosynthesis in Phaeobacter porticola

Class: Metabolic intermediate biosynthesis. Proteins placed by automatic annotation (unreviewed entries).

Sub-pathway: chorismate from D-erythrose 4-phosphate and phosphoenolpyruvate
Step 2 of 7: 3-dehydroquinate synthase (EC 4.2.3.4). Genes: aroB (PhaeoP97_01407, A0A1L3I3Y6)
  7-phospho-2-dehydro-3-deoxy-D-arabino-heptonate = 3-dehydroquinate + phosphate [RHEA:21968]
Step 3 of 7: 3-dehydroquinate dehydratase (EC 4.2.1.10). Genes: aroQ (PhaeoP97_01571, A0A1L3I4C5)
  3-dehydroquinate = 3-dehydroshikimate + H2O [RHEA:21096]
Step 4 of 7: shikimate dehydrogenase (NADP(+)) (EC 1.1.1.25). Genes: aroE (PhaeoP97_03431, A0A1L3I9D3)
  shikimate + NADP(+) = 3-dehydroshikimate + NADPH + H(+) [RHEA:17737]
Step 5 of 7: shikimate kinase (EC 2.7.1.71). Genes: aroK (PhaeoP97_01406, A0A1L3I435)
  shikimate + ATP = 3-phosphoshikimate + ADP + H(+) [RHEA:13121]
Step 6 of 7: 3-phosphoshikimate 1-carboxyvinyltransferase (EC 2.5.1.19). Genes: aroA (PhaeoP97_02873, A0A1L3I7U8)
  3-phosphoshikimate + phosphoenolpyruvate = 5-O-(1-carboxyvinyl)-3-phosphoshikimate + phosphate [RHEA:21256]
Step 7 of 7: chorismate synthase (EC 4.2.3.5). Genes: aroC (PhaeoP97_03307, A0A1L3I9C8)
  5-O-(1-carboxyvinyl)-3-phosphoshikimate = chorismate + phosphate [RHEA:21020]
